Xylose degradation

Organism: Lupinus angustifolius
Source: Plant Reactome R-LAN-1119451

Inferred computationally, by protein orthology, from the curated rice pathway; names of forms and residue numbers follow that pathway's proteins.

Part of: Carbohydrate metabolism

Steps in order:

Reaction 1: Xylose isomerase
D-xylose → D-xylulose
Takes place in: cytosol
Catalyst: LOC109327058, xylose isomerase activity (EC 5.3.1.5)
Where:
  D-xylose = aldehydo-D-xylose
Followed by: step 2

Reaction 2: Xylulokinase
ATP + D-xylulose → ADP + D-xylulose 5-phosphate + H+
Takes place in: cytosol
Catalyst: LOC109327063, D-xylulokinase activity (EC 2.7.1.17)

Genes (2): LOC109327058, LOC109327063